ADI1
Organism: Homo sapiens

Predicted complexes listed under this subunit:
1. CA4, ADI1 [hu.MAP3]
2. ADI1, ACAT2 [hu.MAP]
3. EDDM3A, ADI1 [hu.MAP3]
4. SMAP, ASL, TMEM69, ADI1, IMPACT [hu.MAP3]